Myo-inositol biosynthesis in Arabidopsis thaliana

Class: Polyol metabolism. Proteins placed by automatic annotation (unreviewed entries).

Sub-pathway: myo-inositol from D-glucose 6-phosphate
Step 1 of 2: inositol-3-phosphate synthase (EC 5.5.1.4). Genes: MIPS2 (At2g22240, F4IIN3), Q42548, At2g22240 (Q56X07)
  D-glucose 6-phosphate = 1D-myo-inositol 3-phosphate [RHEA:10716]
Step 2 of 2: inositol-phosphate phosphatase (EC 3.1.3.25). Genes: VTC4 (At3g02870, B3H749)
  a myo-inositol phosphate + H2O = myo-inositol + phosphate [RHEA:24056]

Not placed at a step:
Other members. Genes: At4g39800 (Q0WMH0)
